A KEGG organism pathway
Organism: Clostridium septicum (Prokaryotes > Bacteria > Clostridia > Clostridium)
The steps and any description are KEGG's general ones. This genome's genes are matched to them by orthology.

## Reactions
  Pyridoxal => Pyridoxal phosphate. ATP + Pyridoxal <=> ADP + Pyridoxal phosphate (R00174, EC 2.7.1.35). Catalysed by pyridoxine kinase: CP523_00355, CP523_15560.
  Pyridoxine => Pyridoxine phosphate. ATP + Pyridoxine <=> ADP + Pyridoxine phosphate (R01909, EC 2.7.1.35). Catalysed by pyridoxine kinase: CP523_00355, CP523_15560.
  Pyridoxamine => Pyridoxamine phosphate. ATP + Pyridoxamine <=> ADP + Pyridoxamine phosphate (R02493, EC 2.7.1.35). Catalysed by pyridoxine kinase: CP523_00355, CP523_15560.

## Compounds on the reference map, across all species
Pyridoxal phosphate; L-Glutamine; D-Ribose 5-phosphate; D-Glyceraldehyde 3-phosphate; Succinate semialdehyde; Pyridoxal; Glycolaldehyde; D-Erythrose 4-phosphate; Pyridoxine; Pyridoxamine; Pyridoxine phosphate; Pyridoxamine phosphate; 4-Pyridoxate; 4-Pyridoxolactone; 2-(Acetamidomethylene)succinate; 3-Hydroxy-2-methylpyridine-5-carboxylate; 4-Phospho-D-erythronate; 2-(Hydroxymethyl)-4-oxobutanoate; 3-Hydroxy-2-methylpyridine-4,5-dicarboxylate; 2-(Hydroxymethyl)-3-(acetamidomethylene)succinate; 3-Hydroxy-4-hydroxymethyl-2-methylpyridine-5-carboxylate; 2-Methyl-3-hydroxy-5-formylpyridine-4-carboxylate; Isopyridoxal; 5-Pyridoxolactone; 2-Oxo-3-hydroxy-4-phosphobutanoate; O-Phospho-4-hydroxy-L-threonine; 4-Hydroxy-L-threonine; 2-Amino-3-oxo-4-phosphonooxybutyrate; 3-Amino-2-oxopropyl phosphate

The pathway described above: Vitamin B6 metabolism - Clostridium septicum
KEGG pathway csep00750
Class: Metabolism > Metabolism of cofactors and vitamins

## Related pathways
  Glycolysis / Gluconeogenesis; Pentose phosphate pathway; Glyoxylate and dicarboxylate metabolism; Butanoate metabolism; Thiamine metabolism
